Trans-cinnamate biosynthesis in Lactuca sativa

Class: Phenylpropanoid metabolism. Proteins placed by automatic annotation (unreviewed entries).

Sub-pathway: trans-cinnamate from L-phenylalanine
Step 1 of 1: phenylalanine ammonia-lyase (EC 4.3.1.24); phenylalanine/tyrosine ammonia-lyase (EC 4.3.1.25). Genes: Q8GZR8, Q8W2E4
  L-phenylalanine = (E)-cinnamate + NH4(+) [RHEA:21384]
